Path2Models BMID000000142220: Lipoic acid metabolism
Organism: Octadecabacter antarcticus 307
4 reactions and 2 genes.
The model assigns no subsystems; reactions are grouped by the KEGG pathway of their KEGG reaction, so a group may be only a fragment of its pathway. Arrows are two-way because the pipeline did not curate directions.

1. protein N6-(octanoyl)lysine:sulfur sulfurtransferase, EC 2.8.1.8
   2 5'-deoxyadenosine + 2 L-methionine zwitterion + a [lipoyl-carrier protein] N6-lipoyl-L-lysine <=> 2 S-adenosyl-L-methionine + Protein N6-(octanoyl)lysine + 2 a sulfur acceptor  (intracellular)
   Genes: OAN307_c25160

2. octanoyl-[acp]:protein N6-octanoyltransferase, EC 2.3.1.181
   apoprotein + octanoyl-[acyl-carrier protein] <=> Protein N6-(octanoyl)lysine + holo-[acyl-carrier protein]  (intracellular)
   Genes: OAN307_c17130

3. lipoyl-[acp]:protein N6-lipoyltransferase, EC 2.3.1.181
   holo-[acyl-carrier protein] + a [lipoyl-carrier protein] N6-lipoyl-L-lysine <=> Lipoyl-[acp] + apoprotein  (intracellular)
   Genes: OAN307_c17130

4. octanoyl-[acp]:sulfur sulfurtransferase, EC 2.8.1.8
   2 5'-deoxyadenosine + 2 L-methionine zwitterion + Lipoyl-[acp] <=> 2 S-adenosyl-L-methionine + 2 a sulfur acceptor + octanoyl-[acyl-carrier protein]  (intracellular)
   Genes: OAN307_c25160

Genes: OAN307_c25160, OAN307_c17130